# Amino sugar and nucleotide sugar metabolism - Pseudoalteromonas luteoviolacea
KEGG pathway plz00520
Organism: Pseudoalteromonas luteoviolacea (Prokaryotes > Bacteria > other Gammaproteobacteria > Pseudoalteromonas)
Genes are placed on KEGG's reference pathway by orthology. The organism may not use every step.
Class: Metabolism > Glycan biosynthesis and metabolism

## UDP-MurNAc biosynthesis, Fru-6P => UDP-MurNAc (module M00995, complete in this genome)
1) D-Fructose 6-phosphate => D-Glucosamine 6-phosphate. L-Glutamine + D-Fructose 6-phosphate <=> L-Glutamate + D-Glucosamine 6-phosphate (R00768, EC 2.6.1.16). Catalysed by glutamine---fructose-6-phosphate transaminase (isomerizing): S4054249_20545, S4054249_18540.
2) D-Glucosamine 6-phosphate <=> alpha-D-Glucosamine 1-phosphate. alpha-D-Glucosamine 1-phosphate <=> D-Glucosamine 6-phosphate (R02060, EC 5.4.2.10). Catalysed by phosphoglucosamine mutase: glmM (S4054249_15450).
3) alpha-D-Glucosamine 1-phosphate => N-Acetyl-alpha-D-glucosamine 1-phosphate. Acetyl-CoA + alpha-D-Glucosamine 1-phosphate <=> CoA + N-Acetyl-alpha-D-glucosamine 1-phosphate (R05332, EC 2.3.1.157). Catalysed by bifunctional UDP-N-acetylglucosamine pyrophosphorylase / glucosamine-1-phosphate N-acetyltransferase: glmU (S4054249_20645).
4) N-Acetyl-alpha-D-glucosamine 1-phosphate => UDP-N-acetyl-alpha-D-glucosamine. UTP + N-Acetyl-alpha-D-glucosamine 1-phosphate <=> Diphosphate + UDP-N-acetyl-alpha-D-glucosamine (R00416, EC 2.7.7.23). Catalysed by bifunctional UDP-N-acetylglucosamine pyrophosphorylase / glucosamine-1-phosphate N-acetyltransferase: glmU.
5) UDP-N-acetyl-alpha-D-glucosamine => UDP-N-acetyl-3-(1-carboxyvinyl)-D-glucosamine. Phosphoenolpyruvate + UDP-N-acetyl-alpha-D-glucosamine <=> UDP-N-acetyl-3-(1-carboxyvinyl)-D-glucosamine + Orthophosphate (R00660, EC 2.5.1.7). Catalysed by UDP-N-acetylglucosamine 1-carboxyvinyltransferase: S4054249_18995.
6) UDP-N-acetyl-3-(1-carboxyvinyl)-D-glucosamine => UDP-N-acetylmuramate. UDP-N-acetylmuramate + NAD+ <=> UDP-N-acetyl-3-(1-carboxyvinyl)-D-glucosamine + NADH + H+ (R03191, EC 1.3.1.98). Catalysed by UDP-N-acetylmuramate dehydrogenase: S4054249_00610. Alternatively: UDP-N-acetylmuramate + NADP+ <=> UDP-N-acetyl-3-(1-carboxyvinyl)-D-glucosamine + NADPH + H+ (R03192, EC 1.3.1.98). Catalysed by UDP-N-acetylmuramate dehydrogenase: S4054249_00610.

## UDP-MurNAc biosynthesis, anhMurNAc => UDP-MurNAc (module M00996, complete in this genome)
1) 1,6-Anhydro-N-acetyl-beta-muramate => N-Acetylmuramic acid 6-phosphate. ATP + 1,6-Anhydro-N-acetyl-beta-muramate + H2O <=> ADP + N-Acetylmuramic acid 6-phosphate (R12755, EC 2.7.1.170). Catalysed by anhydro-N-acetylmuramic acid kinase: S4054249_23110.
2) N-Acetylmuramic acid 6-phosphate => N-Acetylmuramate. N-Acetylmuramic acid 6-phosphate + H2O <=> N-Acetylmuramate + Orthophosphate (R11785, EC 3.1.3.105). Catalysed by N-acetyl-D-muramate 6-phosphate phosphatase: S4054249_09475.
3) N-Acetylmuramate => N-Acetylmuramic acid alpha-1-phosphate. N-Acetylmuramate + ATP <=> N-Acetylmuramic acid alpha-1-phosphate + ADP (R11024, EC 2.7.1.221). Catalysed by N-acetylmuramate 1-kinase: S4054249_05750.
4) N-Acetylmuramic acid alpha-1-phosphate => UDP-N-acetylmuramate. N-Acetylmuramic acid alpha-1-phosphate + UTP <=> UDP-N-acetylmuramate + Diphosphate (R11025, EC 2.7.7.99). Catalysed by N-acetyl-alpha-D-muramate 1-phosphate uridylyltransferase: S4054249_05755.

## UDP-Glc biosynthesis, Glc => UDP-Glc (module M00549, complete in this genome)
1) alpha-D-Glucose => alpha-D-Glucose 6-phosphate. ATP + alpha-D-Glucose <=> ADP + alpha-D-Glucose 6-phosphate (R01786, EC 2.7.1.2). Catalysed by glucokinase: S4054249_12295; glucokinase: S4054249_24005.
2) alpha-D-Glucose 6-phosphate <=> D-Glucose 1-phosphate. D-Glucose 1-phosphate <=> alpha-D-Glucose 6-phosphate (R00959, EC 5.4.2.2). Catalysed by phosphoglucomutase: S4054249_11790.
3) D-Glucose 1-phosphate <=> UDP-glucose. UTP + D-Glucose 1-phosphate <=> Diphosphate + UDP-glucose (R00289, EC 2.7.7.9). Catalysed by UTP--glucose-1-phosphate uridylyltransferase: S4054249_03325.

## GDP-Man biosynthesis, Man => GDP-Man (module M01015, partly present)
1) D-Mannose => D-Mannose 6-phosphate. Reaction R01326. No gene is listed for this step.
2) D-Mannose 6-phosphate <=> D-Mannose 1-phosphate (R01818, EC 5.4.2.8). Catalysed by phosphomannomutase: S4054249_18630.
3) D-Mannose 1-phosphate <=> GDP-mannose. GTP + D-Mannose 1-phosphate <=> Diphosphate + GDP-mannose (R00885, EC 2.7.7.13). Catalysed by mannose-1-phosphate guanylyltransferase: S4054249_06210; mannose-1-phosphate guanylyltransferase: cpsB (S4054249_18635).

## Further reactions
* UDP-glucose => UDP-glucuronate. UDP-glucose + H2O + 2 NAD+ <=> UDP-glucuronate + 2 NADH + 2 H+ (R00286, EC 1.1.1.22). Catalysed by UDPglucose 6-dehydrogenase: S4054249_18625.
* UDP-glucose <=> UDP-alpha-D-galactose (R00291, EC 5.1.3.2). Catalysed by UDP-glucose 4-epimerase: S4054249_19375, S4054249_18575.
* D-Glucosamine 6-phosphate => D-Fructose 6-phosphate. D-Glucosamine 6-phosphate + H2O <=> D-Fructose 6-phosphate + Ammonia (R00765, EC 3.5.99.6). Catalysed by glucosamine-6-phosphate deaminase: S4054249_09035.
* UDP-N-acetyl-alpha-D-glucosamine <=> UDP-N-acetyl-D-mannosamine (R00420, EC 5.1.3.14). Catalysed by UDP-N-acetylglucosamine 2-epimerase (non-hydrolysing): S4054249_18675.
* Chitin => N-Acetyl-D-glucosamine. Chitin + H2O <=> N-Acetyl-D-glucosamine + Chitin (R01206, EC 3.2.1.14). Catalysed by chitinase: S4054249_09605, S4054249_23125, S4054249_15725, S4054249_05585, S4054249_21030, S4054249_11305.
* N-Acetyl-D-glucosamine 6-phosphate => D-Glucosamine 6-phosphate. N-Acetyl-D-glucosamine 6-phosphate + H2O <=> D-Glucosamine 6-phosphate + Acetate (R02059, EC 3.5.1.25). Catalysed by N-acetylglucosamine-6-phosphate deacetylase: S4054249_09025.
* N-Acetyl-D-glucosamine => N-Acetyl-D-glucosamine 6-phosphate. Protein N(pi)-phospho-L-histidine + N-Acetyl-D-glucosamine <=> Protein histidine + N-Acetyl-D-glucosamine 6-phosphate (R05199, EC 2.7.1.193). Catalysed by sugar PTS system EIIA component: S4054249_12170.
* N-Acetyl-D-glucosamine => N-Acetyl-alpha-D-glucosamine 1-phosphate. N-Acetyl-D-glucosamine + ATP <=> N-Acetyl-alpha-D-glucosamine 1-phosphate + ADP (R08968, EC 2.7.1.162, 2.7.1.-). Catalysed by N-acetylmuramate 1-kinase: S4054249_05750.
* D-Glucosamine => D-Glucosamine 6-phosphate. ATP + D-Glucosamine <=> ADP + D-Glucosamine 6-phosphate (R01961, EC 2.7.1.8). Catalysed by glucosamine kinase: S4054249_09020.
* Chitin => Chitobiose. Chitin + H2O <=> Chitobiose + Chitin (R02334, EC 3.2.1.14). Catalysed by chitinase: S4054249_09605, S4054249_23125, S4054249_15725, S4054249_05585, S4054249_21030, S4054249_11305.
* Chitobiose => N-Acetyl-D-glucosamine. Chitobiose + H2O <=> 2 N-Acetyl-D-glucosamine (R00022, EC 3.2.1.52). Catalysed by beta-N-acetylhexosaminidase: S4054249_24540; hexosaminidase: S4054249_18715, S4054249_19975, S4054249_00910.
* N-Acetylmuramate => N-Acetylmuramic acid 6-phosphate. N-Acetylmuramate + Protein N(pi)-phospho-L-histidine <=> N-Acetylmuramic acid 6-phosphate + Protein histidine (R08559, EC 2.7.1.192). Catalysed by sugar PTS system EIIA component: S4054249_12170.
* alpha-D-Glucose 6-phosphate <=> beta-D-Fructose 6-phosphate (R02740, EC 5.3.1.9). Catalysed by glucose-6-phosphate isomerase: pgi (S4054249_08710).
* alpha-D-Glucose 6-phosphate <=> D-Fructose 6-phosphate (R13199, EC 5.3.1.9). Catalysed by glucose-6-phosphate isomerase: pgi.
* D-Glucose 1-phosphate <=> ADP-glucose. ATP + D-Glucose 1-phosphate <=> Diphosphate + ADP-glucose (R00948, EC 2.7.7.27). Catalysed by glucose-1-phosphate adenylyltransferase: glgC (S4054249_22085).
* D-Fructose => D-Fructose 6-phosphate. ATP + D-Fructose <=> ADP + D-Fructose 6-phosphate (R00760, EC 2.7.1.4). Catalysed by fructokinase: S4054249_22755.
* D-Glucose => alpha-D-Glucose 6-phosphate. Protein N(pi)-phospho-L-histidine + D-Glucose <=> Protein histidine + alpha-D-Glucose 6-phosphate (R02738, EC 2.7.1.199). Catalysed by sugar PTS system EIIA component: S4054249_12170.

## Other genes on the map
* S4054249_18605: Vi polysaccharide biosynthesis protein VipA/TviB [K02474; EC 1.1.1.136, 1.1.1.-]
* S4054249_18600: oxidoreductase [K13016; EC 1.1.1.335]
* S4054249_18590: aminotransferase DegT [K13017; EC 2.6.1.98]
* S4054249_18595: serine acetyltransferase [K13018; EC 2.3.1.201]
* S4054249_18585: acetyltransferase [K13018; EC 2.3.1.201]
* S4054249_06335: UDP-N-acetylglucosamine 4,6-dehydratase (inverting) [K15894; EC 4.2.1.115]
* S4054249_18570: spore coat protein [K13010; EC 2.6.1.102]
* S4054249_14890: NAD(P)H-flavin reductase [K00523; EC 1.17.1.1]

## Modules complete in this genome
* UDP-Glc biosynthesis, Glc => UDP-Glc (M00549)
* UDP-GlcNAc biosynthesis, prokaryotes, Fru-6P => UDP-GlcNAc (M00909)
* UDP-MurNAc biosynthesis, Fru-6P => UDP-MurNAc (M00995)
* UDP-MurNAc biosynthesis, anhMurNAc => UDP-MurNAc (M00996)
